EMBL GEMs Hymenobacter norwichensis DSM 15439: Nucleotide Salvage Pathway
Organism: Hymenobacter norwichensis DSM 15439
93 reactions and 54 genes.
The model file names no subsystems; reactions are grouped by the subsystem or pathway that their identifiers have in BiGG, VMH, KEGG or MetaCyc, so a group may be only a fragment of its pathway.

reaction | equation | compartment | EC | gene rule | PMID
ADK1: Adenylate kinase | AMP + ATP <=> 2 ADP | cytosol | 2.7.4.3 | WP_022823970.1 | -
ADK3: Adentylate kinase (GTP) | AMP + GTP <=> ADP + GDP | cytosol | 2.7.4.4 | WP_022822104.1 or WP_022823970.1 | -
ADNCYC: Adenylate cyclase | ATP => CAMP + Diphosphate | cytosol | 4.6.1.1 | WP_051167082.1 | -
PDE1: 3',5'-cyclic-nucleotide phosphodiesterase | CAMP + H2O => AMP + H+ | cytosol | 3.1.4.53 | WP_022823956.1 | -
AMPN: AMP nucleosidase | AMP + H2O => Adenine + Alpha-D-Ribose 5-phosphate | cytosol | 3.2.2.4 | WP_022823472.1 | -
ADD: Adenine deaminase | Adenine + H+ + H2O => Hypoxanthine + Ammonium | cytosol | 3.5.4.2 | WP_022824228.1 or WP_022824519.1 | -
HXAND: Hypoxanthine dehydrogenase | H2O + Hypoxanthine + Nicotinamide adenine dinucleotide => H+ + Nicotinamide adenine dinucleotide - reduced + Xanthine | cytosol | 1.17.1.4 | WP_022823465.1 or WP_022823466.1 | -
PUNP7: Purine-nucleoside phosphorylase (Xanthosine) | Phosphate + Xanthosine <=> Alpha-D-Ribose 1-phosphate + Xanthine | cytosol | 2.4.2.1 | WP_022823898.1 | -
PUNP1: Purine-nucleoside phosphorylase (Adenosine) | Adenosine + Phosphate <=> Adenine + Alpha-D-Ribose 1-phosphate | cytosol | 2.4.2.1 | WP_022823898.1 | -
ADPT: Adenine phosphoribosyltransferase | Adenine + 5-Phospho-alpha-D-ribose 1-diphosphate => AMP + Diphosphate | cytosol | 2.4.2.8 | WP_022823971.1 | -
PUNP2: Purine-nucleoside phosphorylase (Deoxyadenosine) | Deoxyadenosine + Phosphate <=> 2-Deoxy-D-ribose 1-phosphate + Adenine | cytosol | 2.4.2.1 | WP_022823898.1 | -
DURIPP: Deoxyuridine phosphorylase | Deoxyuridine + Phosphate <=> 2-Deoxy-D-ribose 1-phosphate + Uracil | cytosol | 2.4.2.4 | WP_022823898.1 | -
PUNP4: Purine-nucleoside phosphorylase (Deoxyguanosine) | Deoxyguanosine + Phosphate <=> 2-Deoxy-D-ribose 1-phosphate + Guanine | cytosol | 2.4.2.4 | WP_022823898.1 | -
PUNP6: Purine-nucleoside phosphorylase (Deoxyinosine) | Deoxyinosine + Phosphate <=> 2-Deoxy-D-ribose 1-phosphate + Hypoxanthine | cytosol | 2.4.2.4 | WP_022823898.1 | -
TMDPP: Thymidine phosphorylase | Phosphate + Thymidine <=> 2-Deoxy-D-ribose 1-phosphate + Thymine | cytosol | 2.4.2.4 | - | -
HXPRT: Hypoxanthine phosphoribosyltransferase (Hypoxanthine) | Hypoxanthine + 5-Phospho-alpha-D-ribose 1-diphosphate => IMP + Diphosphate | cytosol | 2.4.2.8 | WP_022823971.1 | -
NTD11: 5'-nucleotidase (IMP) | H2O + IMP => Inosine + Phosphate | cytosol | 3.1.3.5 | WP_022822487.1 or WP_022822972.1 | -
PUNP5: Purine-nucleoside phosphorylase (Inosine) | Inosine + Phosphate <=> Hypoxanthine + Alpha-D-Ribose 1-phosphate | cytosol | 2.4.2.15 | WP_022823898.1 | -
PUNP3: Purine-nucleoside phosphorylase (Guanosine) | Guanosine + Phosphate <=> Guanine + Alpha-D-Ribose 1-phosphate | cytosol | 2.4.2.15 | WP_022823898.1 | -
GUAD: Guanine deaminase | Guanine + H+ + H2O => Ammonium + Xanthine | cytosol | 3.5.4.3 | WP_022823635.1 | -
XAND: Xanthine dehydrogenase | H2O + Nicotinamide adenine dinucleotide + Xanthine => H+ + Nicotinamide adenine dinucleotide - reduced + Urate | cytosol | 1.17.1.4 | WP_022823465.1 or WP_022823466.1 | -
XPPT: Xanthine phosphoribosyltransferase | 5-Phospho-alpha-D-ribose 1-diphosphate + Xanthine => Diphosphate + Xanthosine 5'-phosphate | cytosol | 2.4.2.8 | WP_022823971.1 | -
NTD10: 5'-nucleotidase (XMP) | H2O + Xanthosine 5'-phosphate => Phosphate + Xanthosine | cytosol | 3.1.3.5 | WP_022822487.1 or WP_022822488.1 or WP_022822972.1 | -
GUAPRT: Guanine phosphoribosyltransferase | Guanine + 5-Phospho-alpha-D-ribose 1-diphosphate => GMP + Diphosphate | cytosol | 2.4.2.8 | WP_022823971.1 | -
GK1: Guanylate kinase (GMP:ATP) | ATP + GMP <=> ADP + GDP | cytosol | 2.7.4.8 | WP_022822104.1 | -
NTD9: 5'-nucleotidase (GMP) | GMP + H2O => Guanosine + Phosphate | cytosol | 3.1.3.5 | WP_022822487.1 or WP_022822488.1 or WP_022822972.1 | -
PYNP2r: Pyrimidine-nucleoside phosphorylase (uracil) | Phosphate + Uridine <=> Alpha-D-Ribose 1-phosphate + Uracil | cytosol | 2.4.2.3 | WP_022823502.1 | -
UPPRT: Uracil phosphoribosyltransferase | 5-Phospho-alpha-D-ribose 1-diphosphate + Uracil => Diphosphate + UMP | cytosol | 2.4.2.9 | WP_022825495.1 | -
NTD2: 5'-nucleotidase (UMP) | H2O + UMP => Phosphate + Uridine | cytosol | 3.1.3.5 | WP_022822475.1 or WP_022822487.1 or WP_022822488.1 or WP_022822972.1 or WP_022824363.1 | -
URIK1: Uridine kinase  ATPUridine | ATP + Uridine => ADP + H+ + UMP | cytosol | 2.7.1.48 | WP_022822254.1 | -
UMPK: UMP kinase | ATP + UMP <=> ADP + UDP | cytosol | 2.7.4.4 | WP_022822107.1 or WP_022824225.1 or WP_022825547.1 | -
URIK2: Uridine kinase (GTP:Uridine) | GTP + Uridine => GDP + H+ + UMP | cytosol | 2.7.1.48 | WP_022822254.1 | -
AP4AS: Ap4A synthetase | 2 ATP + H+ => P1,P4-Bis(5'-adenosyl) tetraphosphate + Diphosphate | cytosol | 2.7.7 | WP_022823127.1 | -
AP4AH: Ap4A hydrolase | P1,P4-Bis(5'-adenosyl) tetraphosphate + H2O => 2 ADP + 2 H+ | cytosol | 3.6.1.41 | WP_022824821.1 or WP_022825671.1 | -
ATPHs: ATP amine hydrolysis (spontaneous) | ATP + H+ + H2O => ITP + Ammonium | cytosol | 3.5.4.18 | none (spontaneous) | -
ADK4: Adentylate kinase (ITP) | AMP + ITP <=> ADP + IDP | cytosol | - | WP_022823970.1 | -
NTP10: Nucleoside-triphosphatase (ITP) | H2O + ITP => H+ + IDP + Phosphate | cytosol | 3.6.1.5 | WP_022822908.1 | -
NTPP9: Nucleoside triphosphate pyrophosphorylase (itp) | H2O + ITP => H+ + IMP + Diphosphate | cytosol | 3.6.1.8 | WP_022822255.1 or WP_022825414.1 | -
CSND: Cytosine deaminase | Cytosine + H+ + H2O => Ammonium + Uracil | cytosol | 3.5.4.1 | WP_022824400.1 or WP_022824757.1 | -
CYTK1: Cytidylate kinase (CMP) | ATP + CMP <=> ADP + CDP | cytosol | 2.7.4.25 | WP_022824225.1 or WP_022825547.1 | -
NDPK3: Nucleoside-diphosphate kinase (ATP:CDP) | ATP + CDP <=> ADP + CTP | cytosol | 2.7.4.6 | WP_022824406.1 | -
NTP5: Nucleoside-triphosphatase (CTP) | CTP + H2O => CDP + H+ + Phosphate | cytosol | 3.6.1.5 | WP_022822908.1 | -
RNDR3: Ribonucleoside-diphosphate reductase (CDP) | CDP + Reduced thioredoxin => DCDP + H2O + Oxidized thioredoxin | cytosol | 1.17.4.1 | WP_022822371.1 or (WP_022825046.1 and WP_022825779.1) | -
CYTK2: Cytidylate kinase (dCMP) | ATP + DCMP <=> ADP + DCDP | cytosol | 2.7.4.25 | WP_022824225.1 | -
NDPK7: Nucleoside-diphosphate kinase (ATP:dCDP) | ATP + DCDP <=> ADP + DCTP | cytosol | 2.7.4.6 | WP_022824406.1 | -
DCTPD: DCTP deaminase | DCTP + H+ + H2O => DUTP + Ammonium | cytosol | 3.5.4.13 | WP_022823585.1 | -
DUTPDP: DUTP diphosphatase | DUTP + H2O => DUMP + H+ + Diphosphate | cytosol | 3.6.1.23 | WP_022821979.1 or WP_022825414.1 | -
NTD1: 5'-nucleotidase (dUMP) | DUMP + H2O => Deoxyuridine + Phosphate | cytosol | 3.1.3.89 | WP_022822475.1 or WP_022822488.1 or WP_022822972.1 or WP_022824363.1 | -
DURIK1: Deoxyuridine kinase (ATP:Deoxyuridine) | ATP + Deoxyuridine => ADP + DUMP + H+ | cytosol | 2.7.1.21 | WP_022824413.1 | -
TMDS: Thymidylate synthase | DUMP + 5,10-Methylenetetrahydrofolate => 7,8-Dihydrofolate + DTMP | cytosol | 2.1.1.45 | WP_022824969.1 | -
DTMPK: DTMP kinase | ATP + DTMP <=> ADP + DTDP | cytosol | 2.7.4.9 | - | -
NDPK4: Nucleoside-diphosphate kinase (ATP:dTDP) | ATP + DTDP <=> ADP + DTTP | cytosol | 2.7.4.6 | WP_022824406.1 | -
NTPP7: Nucleoside triphosphate pyrophosphorylase (dttp) | DTTP + H2O => DTMP + H+ + Diphosphate | cytosol | 3.6.1.19 | WP_022825414.1 | -
NTD5: 5'-nucleotidase (dTMP) | DTMP + H2O => Phosphate + Thymidine | cytosol | 3.1.3.89 | WP_022822475.1 or WP_022822488.1 or WP_022822972.1 or WP_022824363.1 | -
TMDK1: Thymidine kinase (ATP:thymidine) | ATP + Thymidine => ADP + DTMP + H+ | cytosol | 2.7.1.21 | WP_022824413.1 | -
URIDK2r: Uridylate kinase (dUMP) | ATP + DUMP <=> ADP + DUDP | cytosol | 2.7.4.9 | WP_022824225.1 | -
NDPK6: Nucleoside-diphosphate kinase (ATP:dUDP) | ATP + DUDP <=> ADP + DUTP | cytosol | 2.7.4.6 | WP_022824406.1 | -
NTPP3: Nucleoside triphosphate pyrophosphorylase (dctp) | DCTP + H2O => DCMP + H+ + Diphosphate | cytosol | 3.6.1.65 | WP_022825414.1 or WP_022826042.1 | -
NTD3: 5'-nucleotidase (dCMP) | DCMP + H2O => Deoxycytidine + Phosphate | cytosol | 3.1.3.89 | WP_022822488.1 or WP_022822972.1 | -
DCYTD: Deoxycytidine deaminase | Deoxycytidine + H+ + H2O => Deoxyuridine + Ammonium | cytosol | 3.5.4.5 | WP_022822921.1 | -
NTPP4: Nucleoside triphosphate pyrophosphorylase (ctp) | CTP + H2O => CMP + H+ + Diphosphate | cytosol | 3.6.1.8 | WP_022825414.1 or WP_022826042.1 | -
DGUNC: Diguanylate cyclase | 2 GTP => 2 Diphosphate + Cyclic diguanosine monophosphate | cytosol | - | WP_022822228.1 or WP_022822643.1 or WP_022823098.1 or WP_022823485.1 or WP_022824678.1 or WP_026879728.1 or WP_084708621.1 | -
GTPHs: GTP amine hydrolysis (spontaneous) | GTP + H+ + H2O => Ammonium + XTP | cytosol | - | none (spontaneous) | -
NTPP11: Nucleoside triphosphate pyrophosphorylase (xtp) | H2O + XTP => H+ + Diphosphate + Xanthosine 5'-phosphate | cytosol | 3.6.1.66 | WP_022822255.1 | -
LDGUNPD: Linear diguanylate phosphodiesterase | H2O + 5-Phosphoguanylyl(3->5)guanosine => 2 GMP + H+ | cytosol | - | - | -
NDPK1: Nucleoside-diphosphate kinase (ATP:GDP) | ATP + GDP <=> ADP + GTP | cytosol | 2.7.4.6 | WP_022824406.1 | -
NDPK2: Nucleoside-diphosphate kinase (ATP:UDP) | ATP + UDP <=> ADP + UTP | cytosol | 2.7.4.6 | WP_022824406.1 | -
NTPP8: Nucleoside triphosphate pyrophosphorylase (utp) | H2O + UTP => H+ + Diphosphate + UMP | cytosol | 3.6.1.8 | WP_022825414.1 | -
NNATr: Nicotinate-nucleotide adenylyltransferase | ATP + H+ + Nicotinate D-ribonucleotide <=> Deamino-NAD+ + Diphosphate | cytosol | 2.7.7.18 | WP_022826039.1 or WP_084708463.1 | -
NTD4: 5'-nucleotidase (CMP) | CMP + H2O => Cytidine + Phosphate | cytosol | 3.1.3.91 | WP_022822487.1 or WP_022822488.1 or WP_022822972.1 | -
CYTD: Cytidine deaminase | Cytidine + H+ + H2O => Ammonium + Uridine | cytosol | 3.5.4.5 | WP_022822921.1 | -
CYTDK1: ATP:cytidine 5'-phosphotransferase | ATP + Cytidine => ADP + CMP + H+ | cytosol | 2.7.1.48 | WP_022822254.1 | -
CYTDK2: Cytidine kinase (GTP) | Cytidine + GTP => CMP + GDP + H+ | cytosol | 2.7.1.48 | WP_022822254.1 | -
NTD7: 5'-nucleotidase (AMP) | AMP + H2O => Adenosine + Phosphate | cytosol | 3.1.3.5 | WP_022822487.1 or WP_022822488.1 or WP_022822972.1 | -
ADNK1: Adenosine kinase | Adenosine + ATP => ADP + AMP + H+ | cytosol | 2.7.1.74 | WP_022823187.1 or WP_022823970.1 or WP_022825498.1 | -
NTP3: Nucleoside-triphosphatase (GTP) | GTP + H2O => GDP + H+ + Phosphate | cytosol | 3.6.5.6 | WP_022822908.1 | -
NTPP2: Nucleoside triphosphate pyrophosphorylase (gtp) | GTP + H2O => GMP + H+ + Diphosphate | cytosol | 3.6.1.8 | WP_022825414.1 | -
NTPP6: Nucleoside triphosphate pyrophosphorylase (atp) | ATP + H2O => AMP + H+ + Diphosphate | cytosol | 3.6.1.8 | WP_022825414.1 | -
RNDR1: Ribonucleoside-diphosphate reductase (ADP) | ADP + Reduced thioredoxin => DADP + H2O + Oxidized thioredoxin | cytosol | 1.17.4.1 | WP_022822371.1 or (WP_022825046.1 and WP_022825779.1) | -
DADK: Deoxyadenylate kinase | ATP + DAMP <=> ADP + DADP | cytosol | 2.7.4.3 | WP_022823970.1 or WP_022826109.1 | -
NDPK8: Nucleoside-diphosphate kinase (ATP:dADP) | ATP + DADP <=> ADP + DATP | cytosol | 2.7.4.6 | WP_022824406.1 | -
DATPHs: DATP amine hydrolysis (spontaneous) | DATP + H+ + H2O => DITP + Ammonium | cytosol | - | none (spontaneous) | -
NTPP10: Nucleoside triphosphate pyrophosphorylase (ditp) | DITP + H2O => DIMP + H+ + Diphosphate | cytosol | 3.6.1.66 | WP_022822255.1 or WP_022825414.1 | -
NTD12: 5'-nucleotidase (dIMP) | DIMP + H2O => Deoxyinosine + Phosphate | cytosol | - | - | -
NTPP5: Nucleoside triphosphate pyrophosphorylase (datp) | DATP + H2O => DAMP + H+ + Diphosphate | cytosol | 3.6.1.19 | WP_022825414.1 | -
NTD6: 5'-nucleotidase (dAMP) | DAMP + H2O => Deoxyadenosine + Phosphate | cytosol | 3.1.3.89 | WP_022822488.1 or WP_022822972.1 | -
RNDR2: Ribonucleoside-diphosphate reductase (GDP) | GDP + Reduced thioredoxin => DGDP + H2O + Oxidized thioredoxin | cytosol | 1.17.4.1 | WP_022822371.1 or (WP_022825046.1 and WP_022825779.1) | -
DGK1: Deoxyguanylate kinase (dGMP:ATP) | ATP + DGMP <=> ADP + DGDP | cytosol | 2.7.4.8 | WP_022822104.1 | -
NDPK5: Nucleoside-diphosphate kinase (ATP:dGDP) | ATP + DGDP <=> ADP + DGTP | cytosol | 2.7.4.6 | WP_022824406.1 | -
NTPP1: Nucleoside triphosphate pyrophosphorylase (dgtp) | DGTP + H2O => DGMP + H+ + Diphosphate | cytosol | 3.6.1.19 | WP_022825414.1 | -
NTD8: 5'-nucleotidase (dGMP) | DGMP + H2O => Deoxyguanosine + Phosphate | cytosol | 3.1.3.89 | WP_022822488.1 or WP_022822972.1 | -
NTPTP1: Nucleoside triphosphate tripolyhydrolase | DGTP + H2O => Deoxyguanosine + Inorganic triphosphate | cytosol | 3.1.5.1 | WP_022823593.1 | -
RNDR4: Ribonucleoside-diphosphate reductase (UDP) | Reduced thioredoxin + UDP => DUDP + H2O + Oxidized thioredoxin | cytosol | 1.17.4.1 | WP_022822371.1 or (WP_022825046.1 and WP_022825779.1) | -